MapMan bin: Lipid metabolism > sphingolipid biosynthesis > serine C-palmitoyltransferase complex
Species: Oryza brachyantha
Database: MapMan bin assignment (PLAZA 5.0)
Identifier: 5.4.1
Parent bin: Lipid metabolism > sphingolipid biosynthesis
Child terms with annotated genes: Lipid metabolism > sphingolipid biosynthesis > serine C-palmitoyltransferase complex > catalytic subunit LCB1 (2); Lipid metabolism > sphingolipid biosynthesis > serine C-palmitoyltransferase complex > catalytic subunit LCB2 (4); Lipid metabolism > sphingolipid biosynthesis > serine C-palmitoyltransferase complex > small regulatory subunit ssSPT (2)

Lipid metabolism > sphingolipid biosynthesis > serine C-palmitoyltransferase complex > catalytic subunit LCB1 (2):
OB03G21010 OB02G43280

Lipid metabolism > sphingolipid biosynthesis > serine C-palmitoyltransferase complex > catalytic subunit LCB2 (4):
LOC102715353 LOC102715627 LOC102720746 OB01G51700

Lipid metabolism > sphingolipid biosynthesis > serine C-palmitoyltransferase complex > small regulatory subunit ssSPT (2):
OB04G25970, OB07G18940
